One subsystem of EMBL GEMs Photobacterium galatheae S2753, a genome-scale metabolic model of Photobacterium galatheae S2753: 3 reactions and 5 genes.
The model file names no subsystems; reactions are grouped by the subsystem or pathway that their identifiers have in BiGG, VMH, KEGG or MetaCyc, so a group may be only a fragment of its pathway.

1. Hydroxyacylglutathione hydrolase, EC 3.1.2.6
   H2O + (R)-S-Lactoylglutathione => Reduced glutathione + H+ + D-Lactate  (cytosol)
   Genes: WP_036747776.1 or WP_036751700.1 or WP_036753165.1

2. Methylglyoxal synthase, EC 4.2.3.3
   Dihydroxyacetone phosphate => Methylglyoxal + Phosphate  (cytosol)
   Genes: WP_036748912.1 (can also be spontaneous)

3. Aldose reductase (methylglyoxal), EC 1.1.1.-
   H+ + Methylglyoxal + NADPH => Acetol + NADP+  (cytosol)
   Genes: WP_036755722.1

Subsystem: Methylglyoxal Metabolism